Selenocysteinyl-tRNA(Sec) biosynthesis in Candidatus Enterovibrio escicola

Class: Aminoacyl-tRNA biosynthesis. Proteins placed by automatic annotation (unreviewed entries).

Sub-pathway: L-seryl-tRNA(Sec) from L-serine and tRNA(Sec)
Step 1 of 1: serine--tRNA ligase (EC 6.1.1.11). Genes: serS (BTN49_2019, A0A2A5T2D3)
  tRNA(Ser) + L-serine + ATP = L-seryl-tRNA(Ser) + AMP + diphosphate + H(+) [RHEA:12292]
  tRNA(Sec) + L-serine + ATP = L-seryl-tRNA(Sec) + AMP + diphosphate + H(+) [RHEA:42580]
